Organism: Azotobacter chroococcum NCIMB 8003. Proteins placed by automatic annotation (unreviewed entries).

Member: glutathione gamma-glutamate hydrolase (EC 3.4.19.13); gamma-glutamyltransferase (EC 2.3.2.2). Genes: Achr_4260 (A0A0C4WP81)
  glutathione + H2O = L-cysteinylglycine + L-glutamate [RHEA:28807]
  an N-terminal (5-L-glutamyl)-[peptide] + an alpha-amino acid = 5-L-glutamyl amino acid + an N-terminal L-alpha-aminoacyl-[peptide] [RHEA:23904]
  an S-substituted glutathione + H2O = an S-substituted L-cysteinylglycine + L-glutamate [RHEA:59468]

Pathway: glutathione metabolism (sulfur metabolism) in Azotobacter chroococcum NCIMB 8003.
